L-alanine degradation via transaminase pathway in Caenorhabditis latens

Class: Amino-acid degradation. Proteins placed by automatic annotation (unreviewed entries).

Sub-pathway: pyruvate from L-alanine
Step 1 of 1: alanine transaminase (EC 2.6.1.2). Genes: FL83_18682 (A0A261ATS2)
  L-alanine + 2-oxoglutarate = pyruvate + L-glutamate [RHEA:19453]
